L-histidine degradation into L-glutamate in Streptomyces zagrosensis

Class: Amino-acid degradation. Proteins placed by automatic annotation (unreviewed entries).

Sub-pathway: N-formimidoyl-L-glutamate from L-histidine
Step 1 of 3: histidine ammonia-lyase (EC 4.3.1.3). Genes: hutH (FHS42_006274, A0A7W9V1Q7)
  L-histidine = trans-urocanate + NH4(+) [RHEA:21232]
Step 2 of 3: urocanate hydratase (EC 4.2.1.49). Genes: hutU (FHS42_006223, A0A7W9QF37)
  4-imidazolone-5-propanoate = trans-urocanate + H2O [RHEA:13101]
Step 3 of 3: imidazolonepropionase (EC 3.5.2.7). Genes: hutI (FHS42_006220, A0A7W9QF59)
  4-imidazolone-5-propanoate + H2O = N-formimidoyl-L-glutamate [RHEA:23660]
